CDP-diacylglycerol biosynthesis in Pollutimonas subterranea

Class: Phospholipid metabolism. Proteins placed by automatic annotation (unreviewed entries).

Sub-pathway: CDP-diacylglycerol from sn-glycerol 3-phosphate
Step 3 of 3: phosphatidate cytidylyltransferase (EC 2.7.7.41). Genes: CR159_05410 (A0A2N4U7M9)
  a 1,2-diacyl-sn-glycero-3-phosphate + CTP + H(+) = a CDP-1,2-diacyl-sn-glycerol + diphosphate [RHEA:16229]
